Organism: Ramlibacter montanisoli. Proteins placed by automatic annotation (unreviewed entries).

Sub-pathway: D-glyceraldehyde 3-phosphate and glycerone phosphate from D-glucose
Step 3 of 4: 6-phosphofructokinase (EC 2.7.1.11). Genes: pfkA (HK415_20375, A0A849K9K2)
  beta-D-fructose 6-phosphate + ATP = beta-D-fructose 1,6-bisphosphate + ADP + H(+) [RHEA:16109]
Step 4 of 4: fructose-bisphosphate aldolase (EC 4.1.2.13). Genes: HK415_19790 (A0A849K9B4)
  beta-D-fructose 1,6-bisphosphate = D-glyceraldehyde 3-phosphate + dihydroxyacetone phosphate [RHEA:14729]

Sub-pathway: D-glyceraldehyde 3-phosphate from glycerone phosphate
Step 1 of 1: triose-phosphate isomerase (EC 5.3.1.1). Genes: tpiA (HK415_03105, A0A849K1H6)
  D-glyceraldehyde 3-phosphate = dihydroxyacetone phosphate [RHEA:18585]

Sub-pathway: pyruvate from D-glyceraldehyde 3-phosphate
Step 3 of 5: phosphoglycerate mutase (2,3-diphosphoglycerate-dependent) (EC 5.4.2.11); phosphoglycerate mutase (2,3-diphosphoglycerate-independent) (EC 5.4.2.12). Genes: gpmA (HK415_00280, A0A849KCE9)
  (2R)-2-phosphoglycerate = (2R)-3-phosphoglycerate [RHEA:15901]
Step 4 of 5: phosphopyruvate hydratase (EC 4.2.1.11). Genes: eno (HK415_08055, A0A849K6C2)
  (2R)-2-phosphoglycerate = phosphoenolpyruvate + H2O [RHEA:10164]

Pathway: glycolysis (carbohydrate degradation) in Ramlibacter montanisoli.
